Betaine biosynthesis via choline pathway in Toxostoma redivivum

Class: Amine and polyamine biosynthesis. Proteins placed by automatic annotation (unreviewed entries).

Sub-pathway: betaine aldehyde from choline (cytochrome c reductase route)
Step 1 of 1: choline dehydrogenase (EC 1.1.99.1). Genes: Chdh (TOXRED_R09203, A0A7K5IKY9)
  choline + A = betaine aldehyde + AH2 [RHEA:17433]
